EMBL GEMs Devriesea agamarum IMP2: Glutamate metabolism
Organism: Devriesea agamarum IMP2
3 reactions and 4 genes.
The model file names no subsystems; reactions are grouped by the subsystem or pathway that their identifiers have in BiGG, VMH, KEGG or MetaCyc, so a group may be only a fragment of its pathway.

- L-Glutamine + H2O -> L-Glutamate + Ammonium in the cytosol. Glutaminase (EC 6.3.5.5), encoded by WP_058234191.1.
- L-Glutamate + H+ -> 4-Aminobutanoate + CO2 in the cytosol. Glutamate Decarboxylase (EC 4.1.1.15), encoded by WP_058233961.1.
- 2-Oxoglutarate + L-Glutamine + H+ + NADPH -> 2 L-Glutamate + NADP+ in the cytosol. Glutamate synthase (NADPH) (EC 1.4.1.13), encoded by WP_058233938.1 and WP_058233939.1.